Tetrahydrofolate interconversion in Aeromicrobium phoceense

Class: One-carbon metabolism. Proteins placed by automatic annotation (unreviewed entries).

Member: glycine hydroxymethyltransferase (EC 2.1.2.1). Genes: glyA (H1W00_03105, A0A838XA69)
  (6R)-5,10-methylene-5,6,7,8-tetrahydrofolate + glycine + H2O = (6S)-5,6,7,8-tetrahydrofolate + L-serine [RHEA:15481]
Member: methylenetetrahydrofolate reductase (NADH) (EC 1.5.1.54); methylenetetrahydrofolate reductase [NAD(P)H] (EC 1.5.1.20). Genes: metF (H1W00_15875, A0A838XJA9)
  (6S)-5-methyl-5,6,7,8-tetrahydrofolate + NAD(+) = (6R)-5,10-methylene-5,6,7,8-tetrahydrofolate + NADH + H(+) [RHEA:19821]
Member: methenyltetrahydrofolate cyclohydrolase (EC 3.5.4.9); methylenetetrahydrofolate dehydrogenase (NADP(+)) (EC 1.5.1.5). Genes: folD (H1W00_00985, A0A838X6A1)
  (6R)-5,10-methenyltetrahydrofolate + H2O = (6R)-10-formyltetrahydrofolate + H(+) [RHEA:23700]
  (6R)-5,10-methylene-5,6,7,8-tetrahydrofolate + NADP(+) = (6R)-5,10-methenyltetrahydrofolate + NADPH [RHEA:22812]
